Complex: Predicted complex CYP2S1-FMN1-RGS19-SLC2A4
Organism: Homo sapiens
Complex Portal accession: CPX-15726

Components:
1. SLC2A4 (Solute carrier family 2, facilitated glucose transporter member 4, UniProt P14672)
2. RGS19 (Regulator of G protein signaling 19, UniProt P49795)
3. FMN1 (Formin-1, UniProt Q68DA7)
4. CYP2S1 (Cytochrome P450 2S1, UniProt Q96SQ9)

hu.MAP: huMAP3_12876.1
Evidence: machine learning method evidence used in automatic assertion (ECO:0008004)